Carbohydrate-active enzymes of one genome, by CAZy family (locus or protein name [GenBank protein]).
Glycoside Hydrolases (GH) in 47 proteins; GlycosylTransferases (GT) in 48 proteins; Polysaccharide Lyases (PL) in 1 proteins; Carbohydrate Esterases (CE) in 5 proteins; Carbohydrate-Binding Modules (CBM) in 7 proteins

GH2 (2): HRR99_13305 [UHS62937.1]; HRR99_06800 [UHS61241.1]
GH3 (2): HRR99_06440 (NagZ) [UHS61174.1]; HRR99_16235 [UHS63158.1]
GH8 (1): HRR99_21215 [UHS64031.1]
GH13 (3): HRR99_22040 (TreY) [UHS64191.1]; HRR99_01980 [UHS60382.1]; HRR99_10915 [UHS61992.1]
GH15 (1): HRR99_16360 [UHS64234.1]
GH16 (2): HRR99_21090 [UHS64011.1]; HRR99_21590 [UHS64105.1]
GH19 (1): HRR99_04095 [UHS60758.1]
GH23 (4): HRR99_10025 [UHS61828.1]; HRR99_04550 [UHS62836.1]; HRR99_10050 [UHS61833.1]; HRR99_16865 [UHS63270.1]
GH24 (1): HRR99_05805 [UHS61062.1]
GH25 (2): HRR99_10070 [UHS61837.1]; HRR99_00710 [UHS60150.1]
GH28 (3): HRR99_20105 [UHS63837.1]; HRR99_20155 [UHS64300.1]; HRR99_12945 [UHS62368.1]
GH31 (1): HRR99_19465 [UHS63734.1]
GH32 (1): HRR99_04040 [UHS60750.1]
GH36 (1): HRR99_16890 [UHS63275.1]
GH42 (1): HRR99_16900 [UHS63277.1]
GH51 (1): HRR99_20465 [UHS63903.1]
GH88 (1): HRR99_15425 [UHS63010.1]
GH102 (1): HRR99_14495 [UHS62652.1]
GH103 (4): HRR99_17655 [UHS63404.1]; HRR99_12090 [UHS62207.1]; HRR99_10075 [UHS61838.1]; HRR99_15095 [UHS62756.1]
GH105 (2): HRR99_20110 [UHS63838.1]; HRR99_12940 [UHS62367.1]
GH144 (1): HRR99_17610 (fragment) [UHS64260.1]
GH148 (1): HRR99_16700 [UHS63241.1]
GH154 (1): HRR99_15445 [UHS63013.1]
GHnc (2): HRR99_11570 [UHS62915.1]; HRR99_01765 [UHS60340.1]
GT1 (2): HRR99_13385 [UHS62444.1]; HRR99_13375 [UHS62442.1]
GT2 (10): HRR99_21080 [UHS64009.1]; HRR99_21070 [UHS64007.1]; HRR99_21205 (BcsA) [UHS64029.1]; HRR99_16705 [UHS64241.1]; HRR99_21115 [UHS64015.1]; HRR99_21075 [UHS64008.1]; HRR99_21105 [UHS64013.1]; HRR99_01430 [UHS60278.1]; HRR99_04415 [UHS62833.1]; HRR99_10400 [UHS61898.1]
GT4 (15): HRR99_19295 [UHS63702.1]; HRR99_16660 [UHS64240.1]; HRR99_19290 [UHS63701.1]; HRR99_19285 [UHS63700.1]; HRR99_19280 [UHS63699.1]; HRR99_13380 [UHS62443.1]; HRR99_10395 [UHS61897.1]; HRR99_13340 [UHS62435.1]; HRR99_10925 [UHS61994.1]; HRR99_02170 [UHS60414.1]; HRR99_16675 [UHS63236.1]; HRR99_11725 [UHS62142.1]; HRR99_10390 [UHS61896.1]; HRR99_11730 [UHS62143.1]; HRR99_15485 [UHS63020.1]
GT4+GH1 (1): HRR99_11735 [UHS62144.1]
GT5 (1): HRR99_12320 (GlgA) [UHS62249.1]
GT8 (1): HRR99_20865 [UHS63968.1]
GT19 (1): HRR99_07680 (LpxB) [UHS61400.1]
GT28 (1): HRR99_09960 (MurG) [UHS61816.1]
GT30 (1): HRR99_02325 (WaaA) [UHS60441.1]
GT35 (1): HRR99_12305 [UHS62246.1]
GT41 (2): HRR99_01690 [UHS60325.1]; HRR99_01720 [UHS60331.1]
GT51 (5): HRR99_18125 (PbpC) [UHS63487.1]; HRR99_03975 [UHS60738.1]; HRR99_13815 (MtgA) [UHS62946.1]; HRR99_15040 [UHS62747.1]; HRR99_08020 [UHS61462.1]
GT83 (2): HRR99_21155 [UHS64022.1]; HRR99_04410 [UHS60812.1]
GT84+GH189+GH94 (1): HRR99_13895 [UHS62537.1]
GT119 (1): HRR99_09965 (FtsW) [UHS61817.1]
GTnc (3): HRR99_20640 [UHS63925.1]; HRR99_21085 [UHS64010.1]; HRR99_02460 [UHS60465.1]
PL33 (1): HRR99_15410 [UHS64218.1]
CE4 (3): HRR99_11070 (PuuE) [UHS62021.1]; HRR99_11445 [UHS62090.1]; HRR99_04995 [UHS62840.1]
CE9 (1): HRR99_18530 (NagA) [UHS63561.1]
CE11 (1): HRR99_09910 [UHS61806.1]
CBM48+GH13 (4): HRR99_16650 (TreZ) [UHS64239.1]; HRR99_12310 (GlgB) [UHS62247.1]; HRR99_09195 (GlgX) [UHS61676.1]; HRR99_12330 (GlgX) [UHS62251.1]
CBM50 (2): HRR99_12225 [UHS62231.1]; HRR99_04760 [UHS60873.1]
CBM50+CBM50 (1): HRR99_06485 [UHS62856.1]

This is Agrobacterium vaccinii B7.6.